A KEGG organism pathway
Organism: Thermoanaerobacterium thermosaccharolyticum DSM 571 (Prokaryotes > Bacteria > Clostridia > Thermoanaerobacterium)
Projected from a reference pathway through KEGG orthologs, so not all of it need apply to this organism.

Genes
  ffs (Tthe_R0074): signal recognition particle 4.5S RNA [K01983]
  Tthe_2167: preprotein translocase, SecA subunit [K03070; EC 7.4.2.8]
  Tthe_1556: preprotein translocase subunit SecD [K03072]
  Tthe_0418: preprotein translocase subunit SecE [K03073]
  Tthe_1555: preprotein translocase subunit SecF [K03074]
  Tthe_2015: preprotein translocase subunit SecG [K03075]
  Tthe_0452: preprotein translocase subunit SecY [K03076]
  Tthe_0026: signal peptidase I [K03100; EC 3.4.21.89]
  Tthe_0820: lipoprotein signal peptidase [K03101; EC 3.4.23.36]
  Tthe_1245: lipoprotein signal peptidase [K03101; EC 3.4.23.36]
  Tthe_1474: signal recognition particle protein [K03106; EC 3.6.5.4]
  Tthe_1486: fused signal recognition particle receptor [K03110]
  Tthe_1561: preprotein translocase subunit YajC [K03210]
  Tthe_2754: YidC/Oxa1 family membrane protein insertase [K03217]

The pathway described above: Protein export - Thermoanaerobacterium thermosaccharolyticum DSM 571
KEGG pathway ttm03060
Class: Genetic Information Processing > Folding, sorting and degradation
